Lipopolysaccharide biosynthesis in Mesorhizobium delmotii

Class: Bacterial outer membrane biogenesis. Proteins placed by automatic annotation (unreviewed entries).

Member: 3-deoxy-8-phosphooctulonate synthase (EC 2.5.1.55). Genes: kdsA (BQ8482_60197, A0A2P9AVQ9)
  D-arabinose 5-phosphate + phosphoenolpyruvate + H2O = 3-deoxy-alpha-D-manno-2-octulosonate-8-phosphate + phosphate [RHEA:14053]
